Methylglyoxal degradation in Modicisalibacter ilicicola DSM 19980

Class: Secondary metabolite metabolism. Proteins placed by automatic annotation (unreviewed entries).

Sub-pathway: (R)-lactate from methylglyoxal
Step 1 of 2: lactoylglutathione lyase (EC 4.4.1.5). Genes: SAMN02745148_03545 (A0A1M5EK97)
  (R)-S-lactoylglutathione = methylglyoxal + glutathione [RHEA:19069]
Step 2 of 2: hydroxyacylglutathione hydrolase (EC 3.1.2.6). Genes: gloB (SAMN02745148_03409, A0A1M5E2V3)
  an S-(2-hydroxyacyl)glutathione + H2O = a 2-hydroxy carboxylate + glutathione + H(+) [RHEA:21864]
